MapMan bin: Chromatin organisation > post-translational histone modification > histone lysine methylation > class-I histone methyltransferase activities > PRC2 histone methylation complex > VRN/FIS/EMF core subcomplexes > component FIE
Species: Allium sativum
Database: MapMan bin assignment (PLAZA 5.0)
Identifier: 12.3.3.2.1.1.2
Parent bin: Chromatin organisation > post-translational histone modification > histone lysine methylation > class-I histone methyltransferase activities > PRC2 histone methylation complex > VRN/FIS/EMF core subcomplexes

Genes assigned to this bin (1):
- Asa4G00864
